L-alanine degradation via transaminase pathway in Ciona intestinalis

Class: Amino-acid degradation. Proteins placed by automatic annotation (unreviewed entries).

Sub-pathway: pyruvate from L-alanine
Step 1 of 1: alanine transaminase (EC 2.6.1.2). Genes: ENSCING00000003347.3 (F7AQA9)
  L-alanine + 2-oxoglutarate = pyruvate + L-glutamate [RHEA:19453]
